A KEGG organism pathway
Organism: Crocuta crocuta (spotted hyena) (Eukaryotes > Animals > Mammals > Carnivora)
Projected from a reference pathway through KEGG orthologs, so not all of it need apply to this organism.
Only part of this genome's gene assignments is listed here.

Interactions and regulation (reference wiring, genes placed by orthology)
- Nicotine activates CHRNA7, CHRNA4/CHRNB2, CHRNA3/CHRNB4 and CHRNA3/CHRNB2.
- CHRNA4/CHRNB2 activates JAK2.
- JAK2 activates STAT3.
- STAT3 induces expression of CCND1.
- CHRNA7 activates ARRB2/ARRB1 and JAK2.
- ARRB2/ARRB1 activates SRC.
- SRC activates RAF1.
- RAF1 activates RB1.
- RB1 has lost its interaction with E2F1.
- E2F1 induces expression of XIAP and CDC25A.
- 4-(N-Nitrosomethylamino)-1-(3-pyridyl)-1-butanone activates CHRNA7, CHRNA4/CHRNB2, CHRNA3/CHRNB4 and CHRNA3/CHRNB2.
- N'-Nitrosonornicotine activates CHRNA7, CHRNA4/CHRNB2, CHRNA3/CHRNB4 and CHRNA3/CHRNB2.
- Calcium cation activates PIK3CB group (PIK3CB, PIK3CD, PIK3CA, PIK3R3, PIK3R1, PIK3R2) and HRAS/KRAS/NRAS.
- PIK3CB group activates Phosphatidylinositol-3,4,5-trisphosphate.
- Phosphatidylinositol-3,4,5-trisphosphate activates AKT3/AKT2/AKT1.
- AKT3/AKT2/AKT1 activates MTOR and NFKB1/RELA.
- HRAS/KRAS/NRAS activates RAF1.
- RAF1 activates MAP2K1/MAP2K2 by phosphorylation.
- MAP2K1/MAP2K2 activates MAPK1/MAPK3 by phosphorylation.
- MAPK1/MAPK3 activates FOS, JUN, MYC and BCL2.
- Serotonin indirectly activates PRKCA/PRKCB/PRKCG.
- PRKCA/PRKCB/PRKCG activates RAF1.
- Bombesin indirectly activates PRKCA/PRKCB/PRKCG.
- L-Adrenaline activates ADRB1.
- ADRB1 activates 144243261 [GNAS] and GNAI1/GNAI3/GNAI2.
- GNAI1/GNAI3/GNAI2 activates PIK3CB group.
- AKT3/AKT2/AKT1 inhibits BAD by phosphorylation.
- 144243261 [GNAS] activates ADCY1 group (ADCY1, ADCY2, ADCY3, ADCY4, ADCY5, ADCY6, ADCY7, ADCY8, ADCY9).
- ADCY1 group activates 3',5'-Cyclic AMP.
- 3',5'-Cyclic AMP activates PRKACA/PRKACB.
- PRKACA/PRKACB activates CREB1 group (CREB1, ATF4, CREB3L3, CREB3, CREB3L4, CREB3L1, CREB3L2, CREB5, ATF6B) by phosphorylation.
- L-Noradrenaline activates ADRB1.
- Nicotine activates ADRB1 and CHRNA9.
- CHRNA9 activates PIK3CB group.
- PIK3CB group activates RPS6KA2 group (RPS6KA2, RPS6KA3, RPS6KA1, 144228152 [RPS6KA]).
- AKT3/AKT2/AKT1 activates ESR1/ESR2 by phosphorylation.
- RPS6KA2 group activates ESR1/ESR2.
- 4-(N-Nitrosomethylamino)-1-(3-pyridyl)-1-butanone activates ADRB1 and CHRNA9.
- Bisphenol A activates ESR1/ESR2.
- ESR1/ESR2 activates SRC.
- SRC activates HRAS/KRAS/NRAS.
- MAPK1/MAPK3 activates ESR1/ESR2 by phosphorylation.
- Estradiol-17beta activates ESR1/ESR2.
- Bisphenol A activates EGFR.
- EGFR activates GRB2.
- GRB2 activates SOS2/SOS1.
- SOS2/SOS1 activates HRAS/KRAS/NRAS.
- The complex of VDR/FOS/JUN + ESR1/ESR2 induces expression of CHRNA9 and CCND3.
- Arsenite/Sodium arsenite activates EGFR.
- EGFR activates PIK3CB group.
- AKT3/AKT2/AKT1 indirectly activates MTOR.
- MTOR inhibits EIF4EBP1 by phosphorylation.
- MTOR activates RPS6KB1/RPS6KB2 by phosphorylation.
- Progesterone activates PAQR7, PGR and AR.
- PAQR7 activates PIK3CB group.
- Medroxyprogesterone acetate activates PAQR7, the complex of PGR + SRC, PGR and AR.
- The complex of PGR + SRC activates PIK3CB group and GRB2.
- PGR induces expression of CCND1, TNFSF11, STAT5A/144243970 [STAT5B], KLF4, WNT1, NOTCH2 and JAG1.
- ESR1/ESR2 induces expression of EGF, FGF9 group (FGF9, FGF8, FGF5, FGF10, FGF18, FGF6, FGF22, FGF7, FGF17, FGF16, FGF20) and DLL1/DLL4/DLL3.
- 2,3,7,8-Tetrachlorodibenzodioxin activates AHR/144224401 [AHR].
- Benzo[a]pyrene activates AHR/144224401 [AHR].
- Hexachlorobenzene activates AHR/144224401 [AHR].
- 3,3',4,4',5-Pentachlorobiphenyl activates AHR/144224401 [AHR].
- The complex of AHR/144224401 [AHR] + ARNT induces expression of CYP1A1, CYP1B1, EPHX1 group (EPHX1, EPHX2, EPHX3, EPHX4), 144226968 [UGT] and 144239713 [CYP2B].
- Bis(2-ethylhexyl)phthalate activates PPARA.
- Di(2-ethylhexyl) adipate activates PPARA.
- Nafenopin activates PPARA.
- Clofibrate activates PPARA.
- Gemfibrozil activates PPARA.
- Trichloroacetate activates PPARA.
- RXRA/RXRG induces expression of 144239713 [CYP2B] and CYP1A1/CYP1A2.
- PPARA binds RXRA/RXRG.

Genes
- 144226968: UDP-glucuronosyltransferase 1A6-like [K00699; EC 2.4.1.17]
- PIK3CB (144225483): phosphatidylinositol-4,5-bisphosphate 3-kinase catalytic subunit alpha/beta/delta [K00922; EC 2.7.1.153]
- PIK3CD (144231399): phosphatidylinositol-4,5-bisphosphate 3-kinase catalytic subunit alpha/beta/delta [K00922; EC 2.7.1.153]
- PIK3CA (144236923): phosphatidylinositol-4,5-bisphosphate 3-kinase catalytic subunit alpha/beta/delta [K00922; EC 2.7.1.153]
- EPHX1 (144244576): microsomal epoxide hydrolase [K01253; EC 3.3.2.9]
- BAD (144227929): Bcl-2-antagonist of cell death [K02158]
- BCL2 (144242671): apoptosis regulator Bcl-2 [K02161]
- NFKB1 (144224662): nuclear factor NF-kappa-B p105 subunit [K02580]
- PIK3R3 (144221580): phosphoinositide-3-kinase regulatory subunit alpha/beta/delta [K02649]
- PIK3R1 (144239466): phosphoinositide-3-kinase regulatory subunit alpha/beta/delta [K02649]
- PIK3R2 (144242202): phosphoinositide-3-kinase regulatory subunit alpha/beta/delta [K02649]
- PRKCA (144244983): classical protein kinase C alpha type [K02677; EC 2.7.11.13]
- HRAS (144239339): GTPase HRas [K02833]
- SOS2 (144229239): son of sevenless [K03099]
- SOS1 (144231699): son of sevenless [K03099]
- WNT1 (144222876): wingless-type MMTV integration site family, member 1 [K03209]
- ADRB1 (144244270): adrenergic receptor beta-1 [K04141]
- CACNA1A (144233042): voltage-dependent calcium channel P/Q type alpha-1A [K04344]
- PRKACA (144232647): protein kinase A [K04345; EC 2.7.11.11]
- PRKACB (144237388): protein kinase A [K04345; EC 2.7.11.11]
- EGF (144243413): epidermal growth factor [K04357]
- FGF9 (144216095): fibroblast growth factor [K04358]
- FGF8 (144218512): fibroblast growth factor [K04358]
- FGF5 (144222328): fibroblast growth factor [K04358]
- FGF10 (144222416): fibroblast growth factor [K04358]
- FGF18 (144225899): fibroblast growth factor [K04358]
- FGF6 (144227375): fibroblast growth factor [K04358]
- FGF22 (144228696): fibroblast growth factor [K04358]
- FGF7 (144231751): fibroblast growth factor [K04358]
- FGF17 (144233597): fibroblast growth factor [K04358]
- FGF16 (144234724): fibroblast growth factor [K04358]
- FGF20 (144239109): fibroblast growth factor [K04358]
- EGFR (144232991): epidermal growth factor receptor [K04361; EC 2.7.10.1]
- GRB2 (144223636): growth factor receptor-bound protein 2 [K04364]
- RAF1 (144221159): RAF proto-oncogene serine/threonine-protein kinase [K04366; EC 2.7.11.1]
- MAP2K1 (144217272): mitogen-activated protein kinase kinase 1 [K04368; EC 2.7.12.2]
- MAP2K2 (144216943): mitogen-activated protein kinase kinase 2 [K04369; EC 2.7.12.2]
- MAPK1 (144216498): mitogen-activated protein kinase 1/3 [K04371; EC 2.7.11.24]
- MAPK3 (144228564): mitogen-activated protein kinase 1/3 [K04371; EC 2.7.11.24]
- RPS6KA2 (144226094): ribosomal protein S6 kinase alpha-1/2/3/6 [K04373; EC 2.7.11.1]
- 144228152: ribosomal protein S6 kinase alpha-1/2/3/6 [K04373; EC 2.7.11.1]
- RPS6KA3 (144236043): ribosomal protein S6 kinase alpha-1/2/3/6 [K04373; EC 2.7.11.1]
- RPS6KA1 (144241321): ribosomal protein S6 kinase alpha-1/2/3/6 [K04373; EC 2.7.11.1]
- ATF4 (144226517): cyclic AMP-dependent transcription factor ATF-4 [K04374]
- MYC (144232069): Myc proto-oncogene protein [K04377]
- FOS (144220477): proto-oncogene protein c-fos [K04379]
- ARRB2 (144217222): beta-arrestin [K04439]
- ARRB1 (144241785): beta-arrestin [K04439]
- JAK2 (144227715): Janus kinase 2 [K04447; EC 2.7.10.2]
- JUN (144234782): transcription factor AP-1 [K04448]
- AKT3 (144229726): RAC serine/threonine-protein kinase [K04456; EC 2.7.11.1]
- AKT2 (144239761): RAC serine/threonine-protein kinase [K04456; EC 2.7.11.1]
- AKT1 (144241842): RAC serine/threonine-protein kinase [K04456; EC 2.7.11.1]
- CCND1 (144233558): G1/S-specific cyclin-D1 [K04503]
- GNAI1 (144218587): guanine nucleotide-binding protein G(i) subunit alpha [K04630]
- GNAI3 (144232748): guanine nucleotide-binding protein G(i) subunit alpha [K04630]
- GNAI2 (144242191): guanine nucleotide-binding protein G(i) subunit alpha [K04630]
- 144243261: neuroendocrine secretory protein 55-like [K04632]
- RPS6KB1 (144216295): ribosomal protein S6 kinase beta [K04688; EC 2.7.11.1]
- RPS6KB2 (144237705): ribosomal protein S6 kinase beta [K04688; EC 2.7.11.1]
- STAT3 (144244005): signal transducer and activator of transcription 3 [K04692]
- XIAP (144231069): E3 ubiquitin-protein ligase XIAP [K04725; EC 2.3.2.27]
- RELA (144227977): transcription factor p65 [K04735]
- CHRNA3 (144240074): nicotinic acetylcholine receptor alpha-3 [K04805]
- CHRNA4 (144225577): nicotinic acetylcholine receptor alpha-4 [K04806]
- CHRNA7 (144230195): nicotinic acetylcholine receptor alpha-7 [K04809]
- CHRNA9 (144227274): nicotinic acetylcholine receptor alpha-9 [K04810]
- CHRNB2 (144231557): nicotinic acetylcholine receptor beta-2 [K04813]
- CHRNB4 (144240061): nicotinic acetylcholine receptor beta-4 [K04815]
- CACNA1B (144237815): voltage-dependent calcium channel N type alpha-1B [K04849]
- CACNA1C (144227550): voltage-dependent calcium channel L type alpha-1C [K04850]
- CACNA1D (144219454): voltage-dependent calcium channel L type alpha-1D [K04851]
- CACNA1F (144222480): voltage-dependent calcium channel L type alpha-1F [K04853]
- CACNA1S (144238329): voltage-dependent calcium channel L type alpha-1S [K04857]
- TNFSF11 (144232824): tumor necrosis factor ligand superfamily member 11 [K05473]
- SRC (144243709): tyrosine-protein kinase Src [K05704; EC 2.7.10.2]
- CREB1 (144237512): cyclic AMP-responsive element-binding protein 1 [K05870]
- DLL1 (144226086): delta [K06051]
- DLL4 (144231960): delta [K06051]
- DLL3 (144239555): delta [K06051]
- JAG1 (144223050): jagged-1 [K06052]
- RB1 (144243651): retinoblastoma-associated protein [K06618]
- CDC25A (144242226): M-phase inducer phosphatase 1 [K06645; EC 3.1.3.48]
- MTOR (144231382): serine/threonine-protein kinase mTOR [K07203; EC 2.7.11.1]
- EIF4EBP1 (144235926): eukaryotic translation initiation factor 4E binding protein 1 [K07205]
- PPARA (144226592): peroxisome proliferator-activated receptor alpha [K07294]
- CYP1A1 (144216371): cytochrome P450 family 1 subfamily A1 [K07408; EC 1.14.14.1]
- CYP1A2 (144216379): cytochrome P450 family 1 subfamily A2 [K07409; EC 1.14.14.1]
- CYP1B1 (144231710): cytochrome P450 family 1 subfamily B1 [K07410; EC 1.14.14.1]
- 144239713: cytochrome P450 family 2 subfamily B [K07412; EC 1.14.14.1]
- KRAS (144240285): GTPase KRas [K07827]
- NRAS (144233955): GTPase NRas [K07828]
- ADCY1 (144232996): adenylate cyclase 1 [K08041; EC 4.6.1.1]
- ADCY2 (144219446): adenylate cyclase 2 [K08042; EC 4.6.1.1]
- ADCY3 (144239861): adenylate cyclase 3 [K08043; EC 4.6.1.1]
- ADCY4 (144236771): adenylate cyclase 4 [K08044; EC 4.6.1.1]
- ADCY5 (144234334): adenylate cyclase 5 [K08045; EC 4.6.1.1]
- ADCY6 (144222713): adenylate cyclase 6 [K08046; EC 4.6.1.1]
- ADCY7 (144220895): adenylate cyclase 7 [K08047; EC 4.6.1.1]
- ADCY8 (144219891): adenylate cyclase 8 [K08048; EC 4.6.1.1]
- ADCY9 (144230301): adenylate cyclase 9 [K08049; EC 4.6.1.1]
- RXRA (144240326): retinoid X receptor alpha [K08524]
- RXRG (144228198): retinoid X receptor gamma [K08526]
- VDR (144222958): vitamin D3 receptor [K08539]
- ESR1 (144241441): estrogen receptor alpha [K08550]
- ESR2 (144234059): estrogen receptor beta [K08551]
- PGR (144233712): progesterone receptor [K08556]
- AR (144223525): androgen receptor [K08557]
- EPHX2 (144236097): soluble epoxide hydrolase / lipid-phosphate phosphatase [K08726; EC 3.3.2.10, 3.1.3.76]
- CREB5 (144240982): cyclic AMP-responsive element-binding protein 5 [K09047]
- CREB3L3 (144216861): cyclic AMP-responsive element-binding protein 3 [K09048]
- CREB3 (144225070): cyclic AMP-responsive element-binding protein 3 [K09048]
- CREB3L4 (144231608): cyclic AMP-responsive element-binding protein 3 [K09048]
- CREB3L1 (144234170): cyclic AMP-responsive element-binding protein 3 [K09048]
- CREB3L2 (144245689): cyclic AMP-responsive element-binding protein 3 [K09048]
- ATF6B (144229006): cyclic AMP-dependent transcription factor ATF-6 beta [K09049]
- 144224401: aryl hydrocarbon receptor [K09093]
- AHR (144226299): aryl hydrocarbon receptor [K09093]
- ARNT (144238759): aryl hydrocarbon receptor nuclear translocator [K09097]
- HSP90B1 (144243417): heat shock protein 90kDa beta [K09487]
- CCND3 (144232203): G1/S-specific cyclin-D3 [K10152]
- STAT5A (144243969): signal transducer and activator of transcription 5A [K11223]
- 144243970: signal transducer and activator of transcription 5B [K11224]
- KPNB1 (144244128): importin subunit beta-1 [K14293]
- KPNA6 (144231139): importin subunit alpha-6/7 [K15042]
- KPNA5 (144237177): importin subunit alpha-6/7 [K15042]
- KPNA7 (144227064): importin subunit alpha-1/8 [K15043]
- KPNA2 (144245001): importin subunit alpha-1/8 [K15043]
- E2F1 (144235764): transcription factor E2F1 [K17454]
- AIP (144237729): AH receptor-interacting protein [K17767]
- KLF4 (144236221): krueppel-like factor 4 [K17846]
- PRKCB (144228651): classical protein kinase C beta type [K19662; EC 2.7.11.13]
- PRKCG (144225799): classical protein kinase C gamma type [K19663; EC 2.7.11.13]
- NOTCH2 (144234312): Notch 2 [K20994]
- EPHX3 (144237903): epoxide hydrolase 3 [K22368; EC 3.3.2.10]
- EPHX4 (144216685): epoxide hydrolase 4 [K22369; EC 3.3.-.-]
- KPNA3 (144222090): importin subunit alpha-4/3 [K23583]
- KPNA4 (144236865): importin subunit alpha-4/3 [K23583]
- KPNA1 (144234325): importin subunit alpha-5 [K23940]
- PAQR7 (144241217): membrane progestin receptor alpha [K25039]

The pathway described above: Chemical carcinogenesis - receptor activation - Crocuta crocuta (spotted hyena)
KEGG pathway ccru05207
Class: Human Diseases > Cancer: overview
